Glycine, serine and threonine metabolism - Brevundimonas subvibrioides
KEGG pathway bsb00260
Organism: Brevundimonas subvibrioides (Prokaryotes > Bacteria > Alphaproteobacteria > Brevundimonas)
The steps and any description are KEGG's general ones. This genome's genes are matched to them by orthology.
Class: Metabolism > Amino acid metabolism

Serine is derived from 3-phospho-D-glycerate, an intermediate of glycolysis, and glycine is derived from serine. Threonine is an essential amino acid, which animals cannot synthesize. In bacteria and plants, threonine is derived from aspartate.

Threonine biosynthesis, aspartate => homoserine => threonine (module M00018, complete in this genome):
(1) L-Aspartate => 4-Phospho-L-aspartate. ATP + L-Aspartate <=> ADP + 4-Phospho-L-aspartate (R00480, EC 2.7.2.4). Catalysed by aspartate kinase: Bresu_0312.
(2) 4-Phospho-L-aspartate => L-Aspartate 4-semialdehyde. L-Aspartate 4-semialdehyde + Orthophosphate + NADP+ <=> 4-Phospho-L-aspartate + NADPH + H+ (R02291, EC 1.2.1.11). Catalysed by aspartate-semialdehyde dehydrogenase: Bresu_0445.
(3) L-Aspartate 4-semialdehyde <=> L-Homoserine. L-Homoserine + NAD+ <=> L-Aspartate 4-semialdehyde + NADH + H+ (R01773, EC 1.1.1.3). Catalysed by homoserine dehydrogenase: Bresu_1068. Alternatively: L-Homoserine + NADP+ <=> L-Aspartate 4-semialdehyde + NADPH + H+ (R01775, EC 1.1.1.3). Catalysed by homoserine dehydrogenase: Bresu_1068.
(4) L-Homoserine => O-Phospho-L-homoserine. ATP + L-Homoserine <=> ADP + O-Phospho-L-homoserine (R01771, EC 2.7.1.39). Catalysed by homoserine kinase type II: Bresu_1069.
(5) O-Phospho-L-homoserine => L-Threonine. O-Phospho-L-homoserine + H2O <=> L-Threonine + Orthophosphate (R01466, EC 4.2.3.1). Catalysed by threonine synthase: Bresu_1071.

Glycine cleavage system (module M00621, complete in this genome):
(1) Glycine + Lipoylprotein <=> [Protein]-S8-aminomethyldihydrolipoyllysine + CO2 (R03425, EC 1.4.4.2). Catalysed by glycine cleavage system P protein (glycine dehydrogenase) subunit 1: Bresu_2716; glycine cleavage system P protein (glycine dehydrogenase) subunit 2: Bresu_2715.
(2) [Protein]-S8-aminomethyldihydrolipoyllysine + Tetrahydrofolate <=> Dihydrolipoylprotein + 5,10-Methylenetetrahydrofolate + Ammonia (R04125, EC 2.1.2.10). Catalysed by glycine cleavage system T protein (aminomethyltransferase): Bresu_2718.
(3) Dihydrolipoylprotein => Lipoylprotein. Dihydrolipoylprotein + NAD+ <=> Lipoylprotein + NADH + H+ (R03815, EC 1.8.1.4). Catalysed by dihydrolipoyl dehydrogenase: Bresu_0552, Bresu_1988, Bresu_3327.
(4) From the substrate of step 2: Glycine + Tetrahydrofolate => Ammonia + 5,10-Methylenetetrahydrofolate. Glycine + Tetrahydrofolate + NAD+ <=> 5,10-Methylenetetrahydrofolate + Ammonia + CO2 + NADH + H+ (R01221, EC 1.4.1.27). Catalysed by glycine cleavage system P protein (glycine dehydrogenase) subunit 1: Bresu_2716; glycine cleavage system P protein (glycine dehydrogenase) subunit 2: Bresu_2715; dihydrolipoyl dehydrogenase: Bresu_0552, Bresu_1988, Bresu_3327; glycine cleavage system T protein (aminomethyltransferase): Bresu_2718; glycine cleavage system H protein: Bresu_2717.

Cysteine biosynthesis, homocysteine + serine => cysteine (module M00338, complete in this genome):
(1) L-Serine + L-Homocysteine => L-Cystathionine. L-Serine + L-Homocysteine <=> L-Cystathionine + H2O (R01290, EC 4.2.1.22). Catalysed by cystathionine beta-synthase: Bresu_1606.
(2) L-Cystathionine <=> L-Cysteine. L-Cystathionine + H2O <=> L-Cysteine + Ammonia + 2-Oxobutanoate (R01001, EC 4.4.1.1). Catalysed by cystathionine gamma-lyase: Bresu_1607.

Serine biosynthesis, glycerate-3P => serine (module M00020, partly present):
(1) 3-Phospho-D-glycerate <=> 3-Phosphonooxypyruvate. 3-Phospho-D-glycerate + NAD+ <=> 3-Phosphonooxypyruvate + NADH + H+ (R01513, EC 1.1.1.95). Catalysed by D-3-phosphoglycerate dehydrogenase / 2-oxoglutarate reductase: Bresu_1707.
(2) 3-Phosphonooxypyruvate <=> O-Phospho-L-serine. O-Phospho-L-serine + 2-Oxoglutarate <=> 3-Phosphonooxypyruvate + L-Glutamate (R04173, EC 2.6.1.52). Catalysed by phosphoserine aminotransferase: Bresu_1274.
(3) O-Phospho-L-serine => L-Serine. Reaction R00582. No gene is listed for this step.

Further reactions:
  Glycine <=> L-Serine. 5,10-Methylenetetrahydrofolate + Glycine + H2O <=> Tetrahydrofolate + L-Serine (R00945, EC 2.1.2.1). Catalysed by glycine hydroxymethyltransferase: Bresu_1883.
  L-Serine => Pyruvate. L-Serine <=> Pyruvate + Ammonia (R00220, EC 4.3.1.19). Catalysed by threonine dehydratase: Bresu_0336, Bresu_0946, Bresu_0963.
  L-Threonine <=> Glycine. L-Threonine <=> Glycine + Acetaldehyde (R00751, EC 4.1.2.48). Catalysed by threonine aldolase: Bresu_2253.
  Glycine <=> L-2-Amino-3-oxobutanoic acid. Acetyl-CoA + Glycine <=> CoA + L-2-Amino-3-oxobutanoic acid (R00371, EC 2.3.1.29). Catalysed by glycine C-acetyltransferase: Bresu_2741.
  Aminoacetone => Methylglyoxal. Aminoacetone + H2O + Oxygen <=> Methylglyoxal + Ammonia + Hydrogen peroxide (R02529, EC 1.4.3.4). Catalysed by monoamine oxidase: Bresu_0419.
  Glycine => 5-Aminolevulinate. Succinyl-CoA + Glycine <=> 5-Aminolevulinate + CoA + CO2 (R00830, EC 2.3.1.37). Catalysed by 5-aminolevulinate synthase: Bresu_1881, Bresu_2093, Bresu_3076.
  Glycine <=> L-Allothreonine. L-Allothreonine <=> Glycine + Acetaldehyde (R06171, EC 4.1.2.48). Catalysed by threonine aldolase: Bresu_2253.
  L-Threonine => 2-Oxobutanoate. L-Threonine <=> 2-Oxobutanoate + Ammonia (R00996, EC 4.3.1.19). Catalysed by threonine dehydratase: Bresu_0336, Bresu_0946, Bresu_0963.
  L-Threonine => L-2-Amino-3-oxobutanoic acid. L-Threonine + NAD+ <=> L-2-Amino-3-oxobutanoic acid + NADH + H+ (R01465, EC 1.1.1.103). Catalysed by threonine 3-dehydrogenase: Bresu_2739.
  L-Serine => L-Cysteine. L-Serine + Hydrogen sulfide <=> L-Cysteine + H2O (R00891, EC 4.2.1.22). Catalysed by cystathionine beta-synthase: Bresu_1606.
  L-Serine => L-Tryptophan. L-Serine + Indoleglycerol phosphate <=> L-Tryptophan + D-Glyceraldehyde 3-phosphate + H2O (R02722, EC 4.2.1.20). Catalysed by tryptophan synthase alpha chain: Bresu_3221; tryptophan synthase beta chain: Bresu_3223.
  2-Phospho-D-glycerate <=> 3-Phospho-D-glycerate (R01518, EC 5.4.2.11). Catalysed by 2,3-bisphosphoglycerate-dependent phosphoglycerate mutase: Bresu_0271.

Compounds on the reference map, across all species:
CO2; Ammonia; Pyruvate; Glycine; Glyoxylate; L-Aspartate; L-Serine; L-Tryptophan; L-Cysteine; Tetrahydrofolate; 2-Oxobutanoate; Choline; 5,10-Methylenetetrahydrofolate; Hydroxypyruvate; L-Threonine; 3-Phospho-D-glycerate; Sarcosine; D-Glycerate; L-Homoserine; Creatine; 5-Aminolevulinate; L-Aspartate 4-semialdehyde; Methylglyoxal; Betaine aldehyde; Guanidinoacetate; 2-Phospho-D-glycerate; Betaine; D-Serine; 1,3-Diaminopropane; O-Phospho-L-serine; N,N-Dimethylglycine; O-Phospho-L-homoserine; [Protein]-S8-aminomethyldihydrolipoyllysine; Aminoacetone; Lipoylprotein; L-Cystathionine; Phosphatidylserine; Dihydrolipoylprotein; 4-Phospho-L-aspartate; (R)-1-Aminopropan-2-ol; 3-Phosphonooxypyruvate; L-2,4-Diaminobutanoate; L-2-Amino-3-oxobutanoic acid; L-Allothreonine; Ectoine; N(gamma)-Acetyldiaminobutyrate; 5-Hydroxyectoine; N(alpha)-Acetyl-L-2,4-diaminobutyrate; (2S,3S)-2-Acetamido-3-hydroxy-4-aminobutyrate; 4-Amino-L-allothreonine

Modules complete in this genome:
  Cysteine biosynthesis, homocysteine + serine => cysteine (M00338)
  Threonine biosynthesis, aspartate => homoserine => threonine (M00018)
  Glycine cleavage system (M00621)

Related pathways:
  Glycolysis / Gluconeogenesis; Citrate cycle (TCA cycle); Purine metabolism; Alanine, aspartate and glutamate metabolism; Cysteine and methionine metabolism; Valine, leucine and isoleucine biosynthesis; Lysine biosynthesis; Arginine and proline metabolism; Cyanoamino acid metabolism; D-Amino acid metabolism; Glycerophospholipid metabolism; Pyruvate metabolism; Glyoxylate and dicarboxylate metabolism; Propanoate metabolism; Methane metabolism; Porphyrin metabolism; Sulfur metabolism
